Type IVB secretion/DNA transfer system in Nocardia brasiliensis ATCC 700358 HUJEG-1

Genome GCF_000250675.2 (Actinomycetota); 1 of 7 orthologous groups present.

- DotG, Type IVB secretion/DNA transfer system protein DotG/IcmE, contains pentapeptide repeats (COG1357): O3I_RS21830 (WP_014985149.1, 703 aa), O3I_RS26045 (WP_014985986.1, 215 aa), O3I_RS28490 (WP_014986471.1, 1909 aa), O3I_RS43160 (WP_081594202.1, 444 aa)
Not found in this genome: DotC (COG6034), DotD (COG6035), DotE (COG6036), DotF (COG6037), DotH (COG6038), DotN (COG6039)
